Pathway: Lipoic acid metabolism - Aeromonas hydrophila MX16A
KEGG pathway aaj00785
Organism: Aeromonas hydrophila MX16A (Prokaryotes > Bacteria > other Gammaproteobacteria > Aeromonas)
Projected from a reference pathway through KEGG orthologs, so not all of it need apply to this organism.
Class: Metabolism > Metabolism of cofactors and vitamins

Pyruvate oxidation, pyruvate => acetyl-CoA (module M00307, complete in this genome):
1. Pyruvate + Thiamin diphosphate => 2-(alpha-Hydroxyethyl)thiamine diphosphate. Pyruvate + Thiamin diphosphate <=> 2-(alpha-Hydroxyethyl)thiamine diphosphate + CO2 (R00014, EC 1.2.4.1). Catalysed by pyruvate dehydrogenase E1 component: BOQ57_20160.
2. 2-(alpha-Hydroxyethyl)thiamine diphosphate + Enzyme N6-(lipoyl)lysine <=> [Dihydrolipoyllysine-residue acetyltransferase] S-acetyldihydrolipoyllysine + Thiamin diphosphate (R03270, EC 1.2.4.1). Catalysed by pyruvate dehydrogenase E1 component: BOQ57_20160.
3. [Dihydrolipoyllysine-residue acetyltransferase] S-acetyldihydrolipoyllysine => Acetyl-CoA + Enzyme N6-(dihydrolipoyl)lysine. Acetyl-CoA + Enzyme N6-(dihydrolipoyl)lysine <=> CoA + [Dihydrolipoyllysine-residue acetyltransferase] S-acetyldihydrolipoyllysine (R02569, EC 2.3.1.12). Catalysed by pyruvate dehydrogenase E2 component (dihydrolipoyllysine-residue acetyltransferase): aceF (BOQ57_20155).
  Alternative to steps 1-3: Pyruvate => Acetyl-CoA. Pyruvate + CoA + NAD+ <=> Acetyl-CoA + CO2 + NADH + H+ (R00209, EC 1.2.1.104). Catalysed by pyruvate dehydrogenase E1 component: BOQ57_20160; dihydrolipoyl dehydrogenase: BOQ57_20150; pyruvate dehydrogenase E2 component (dihydrolipoyllysine-residue acetyltransferase): aceF. Alternatively: 2 Reduced ferredoxin + Acetyl-CoA + CO2 + 2 H+ <=> 2 Oxidized ferredoxin + Pyruvate + CoA (R01196, EC 1.2.7.1). Catalysed by pyruvate-ferredoxin/flavodoxin oxidoreductase: BOQ57_07235, BOQ57_16275. Alternatively: Pyruvate + CoA + Oxidized flavodoxin <=> Acetyl-CoA + CO2 + Reduced flavodoxin (R10866, EC 1.2.8.1). Catalysed by pyruvate-ferredoxin/flavodoxin oxidoreductase: BOQ57_07235, BOQ57_16275.
4. Enzyme N6-(dihydrolipoyl)lysine <=> Enzyme N6-(lipoyl)lysine. Enzyme N6-(dihydrolipoyl)lysine + NAD+ <=> Enzyme N6-(lipoyl)lysine + NADH + H+ (R07618, EC 1.8.1.4). Catalysed by dihydrolipoyl dehydrogenase: BOQ57_20150.

Lipoic acid biosynthesis, plants and bacteria, octanoyl-ACP => dihydrolipoyl-E2/H (module M00881, complete in this genome):
1. Octanoyl-[acp] => [Lipoyl-carrier protein E2]-N6-octanoyl-L-lysine. Octanoyl-[acp] + Lipoyl-carrier protein E2 <=> [Lipoyl-carrier protein E2]-N6-octanoyl-L-lysine + Acyl-carrier protein (R12427, EC 2.3.1.181). Catalysed by lipoyl(octanoyl) transferase: BOQ57_16705.
2. [Lipoyl-carrier protein E2]-N6-octanoyl-L-lysine => Enzyme N6-(dihydrolipoyl)lysine. [Lipoyl-carrier protein E2]-N6-octanoyl-L-lysine + [Fe-S] cluster scaffold protein carrying a [4Fe-4S]2+ cluster + 2 S-Adenosyl-L-methionine + 2 Reduced [2Fe-2S] ferredoxin + 8 H+ <=> Enzyme N6-(dihydrolipoyl)lysine + [Fe-S] cluster scaffold protein + 2 Hydrogen sulfide + 4 Fe2+ + 2 L-Methionine + 2 5'-Deoxyadenosine + 2 Oxidized [2Fe-2S] ferredoxin (R12423, EC 2.8.1.8). Catalysed by lipoyl synthase: BOQ57_16710.
3. From the substrate of step 1: Octanoyl-[acp] => [Glycine cleavage system H]-N6-octanoyl-L-lysine. Octanoyl-[acp] + Glycine cleavage system H <=> [Glycine cleavage system H]-N6-octanoyl-L-lysine + Acyl-carrier protein (R12428, EC 2.3.1.181). Catalysed by lipoyl(octanoyl) transferase: BOQ57_16705.
4. [Glycine cleavage system H]-N6-octanoyl-L-lysine => Dihydrolipoylprotein. [Glycine cleavage system H]-N6-octanoyl-L-lysine + [Fe-S] cluster scaffold protein carrying a [4Fe-4S]2+ cluster + 2 S-Adenosyl-L-methionine + 2 Reduced [2Fe-2S] ferredoxin + 8 H+ <=> Dihydrolipoylprotein + [Fe-S] cluster scaffold protein + 2 Hydrogen sulfide + 4 Fe2+ + 2 L-Methionine + 2 5'-Deoxyadenosine + 2 Oxidized [2Fe-2S] ferredoxin (R12424, EC 2.8.1.8). Catalysed by lipoyl synthase: BOQ57_16710.

Glycine cleavage system (module M00621, complete in this genome):
1. Glycine + Lipoylprotein <=> [Protein]-S8-aminomethyldihydrolipoyllysine + CO2 (R03425, EC 1.4.4.2). Catalysed by glycine cleavage system P protein (glycine dehydrogenase): BOQ57_08430.
2. [Protein]-S8-aminomethyldihydrolipoyllysine + Tetrahydrofolate <=> Dihydrolipoylprotein + 5,10-Methylenetetrahydrofolate + Ammonia (R04125, EC 2.1.2.10). Catalysed by glycine cleavage system T protein (aminomethyltransferase): gcvT (BOQ57_08420).
3. Dihydrolipoylprotein <=> Lipoylprotein. Dihydrolipoylprotein + NAD+ <=> Lipoylprotein + NADH + H+ (R03815, EC 1.8.1.4). Catalysed by dihydrolipoyl dehydrogenase: BOQ57_20150.
4. From the substrate of step 2: Glycine + Tetrahydrofolate => Ammonia + 5,10-Methylenetetrahydrofolate. Glycine + Tetrahydrofolate + NAD+ <=> 5,10-Methylenetetrahydrofolate + Ammonia + CO2 + NADH + H+ (R01221, EC 1.4.1.27). Catalysed by glycine cleavage system P protein (glycine dehydrogenase): BOQ57_08430; dihydrolipoyl dehydrogenase: BOQ57_20150; glycine cleavage system T protein (aminomethyltransferase): gcvT; glycine cleavage system H protein: BOQ57_08425.

Further reactions:
  Links Enzyme N6-(dihydrolipoyl)lysine + 2-Methylpropanoyl-CoA and [Dihydrolipoyllysine-residue (2-methylpropanoyl)transferase] S-(2-methylpropanoyl)dihydrolipoyllysine. 2-Methylpropanoyl-CoA + Enzyme N6-(dihydrolipoyl)lysine <=> CoA + [Dihydrolipoyllysine-residue (2-methylpropanoyl)transferase] S-(2-methylpropanoyl)dihydrolipoyllysine (R02662, EC 2.3.1.168). Catalysed by 2-oxoisovalerate dehydrogenase E2 component (dihydrolipoyl transacylase): BOQ57_14695.
  Links Enzyme N6-(dihydrolipoyl)lysine + (S)-2-Methylbutanoyl-CoA and [Dihydrolipoyllysine-residue (2-methylpropanoyl)transferase] S-(2-methylbutanoyl)dihydrolipoyllysine. (S)-2-Methylbutanoyl-CoA + Enzyme N6-(dihydrolipoyl)lysine <=> CoA + [Dihydrolipoyllysine-residue (2-methylpropanoyl)transferase] S-(2-methylbutanoyl)dihydrolipoyllysine (R03174, EC 2.3.1.168). Catalysed by 2-oxoisovalerate dehydrogenase E2 component (dihydrolipoyl transacylase): BOQ57_14695.
  Links Enzyme N6-(dihydrolipoyl)lysine + 3-Methylbutanoyl-CoA and [Dihydrolipoyllysine-residue (2-methylpropanoyl)transferase] S-(3-methylbutanoyl)dihydrolipoyllysine. 3-Methylbutanoyl-CoA + Enzyme N6-(dihydrolipoyl)lysine <=> CoA + [Dihydrolipoyllysine-residue (2-methylpropanoyl)transferase] S-(3-methylbutanoyl)dihydrolipoyllysine (R04097, EC 2.3.1.168). Catalysed by 2-oxoisovalerate dehydrogenase E2 component (dihydrolipoyl transacylase): BOQ57_14695.
  2-Oxoglutarate + Thiamin diphosphate => 3-Carboxy-1-hydroxypropyl-ThPP. 2-Oxoglutarate + Thiamin diphosphate <=> 3-Carboxy-1-hydroxypropyl-ThPP + CO2 (R00621, EC 1.2.4.2). Catalysed by 2-oxoglutarate dehydrogenase E1 component: BOQ57_09715.
  3-Carboxy-1-hydroxypropyl-ThPP + Enzyme N6-(lipoyl)lysine <=> [Dihydrolipoyllysine-residue succinyltransferase] S-succinyldihydrolipoyllysine + Thiamin diphosphate (R03316, EC 1.2.4.2). Catalysed by 2-oxoglutarate dehydrogenase E1 component: BOQ57_09715.
  Links Thiamin diphosphate + 3-Methyl-2-oxobutanoic acid and 2-Methyl-1-hydroxypropyl-ThPP. 3-Methyl-2-oxobutanoic acid + Thiamin diphosphate <=> 2-Methyl-1-hydroxypropyl-ThPP + CO2 (R07599, EC 1.2.4.4). Catalysed by 2-oxoisovalerate dehydrogenase E1 component subunit alpha: BOQ57_14705; 2-oxoisovalerate dehydrogenase E1 component subunit beta: BOQ57_14700.
  Links 2-Methyl-1-hydroxypropyl-ThPP + Enzyme N6-(lipoyl)lysine and Thiamin diphosphate + [Dihydrolipoyllysine-residue (2-methylpropanoyl)transferase] S-(2-methylpropanoyl)dihydrolipoyllysine. 2-Methyl-1-hydroxypropyl-ThPP + Enzyme N6-(lipoyl)lysine <=> [Dihydrolipoyllysine-residue (2-methylpropanoyl)transferase] S-(2-methylpropanoyl)dihydrolipoyllysine + Thiamin diphosphate (R07600, EC 1.2.4.4). Catalysed by 2-oxoisovalerate dehydrogenase E1 component subunit alpha: BOQ57_14705; 2-oxoisovalerate dehydrogenase E1 component subunit beta: BOQ57_14700.
  Links Thiamin diphosphate + 4-Methyl-2-oxopentanoate and 3-Methyl-1-hydroxybutyl-ThPP. 4-Methyl-2-oxopentanoate + Thiamin diphosphate <=> 3-Methyl-1-hydroxybutyl-ThPP + CO2 (R07601, EC 1.2.4.4). Catalysed by 2-oxoisovalerate dehydrogenase E1 component subunit alpha: BOQ57_14705; 2-oxoisovalerate dehydrogenase E1 component subunit beta: BOQ57_14700.
  Links 3-Methyl-1-hydroxybutyl-ThPP + Enzyme N6-(lipoyl)lysine and Thiamin diphosphate + [Dihydrolipoyllysine-residue (2-methylpropanoyl)transferase] S-(3-methylbutanoyl)dihydrolipoyllysine. 3-Methyl-1-hydroxybutyl-ThPP + Enzyme N6-(lipoyl)lysine <=> [Dihydrolipoyllysine-residue (2-methylpropanoyl)transferase] S-(3-methylbutanoyl)dihydrolipoyllysine + Thiamin diphosphate (R07602, EC 1.2.4.4). Catalysed by 2-oxoisovalerate dehydrogenase E1 component subunit alpha: BOQ57_14705; 2-oxoisovalerate dehydrogenase E1 component subunit beta: BOQ57_14700.
  Links Thiamin diphosphate + (S)-3-Methyl-2-oxopentanoic acid and 2-Methyl-1-hydroxybutyl-ThPP. (S)-3-Methyl-2-oxopentanoic acid + Thiamin diphosphate <=> 2-Methyl-1-hydroxybutyl-ThPP + CO2 (R07603, EC 1.2.4.4). Catalysed by 2-oxoisovalerate dehydrogenase E1 component subunit alpha: BOQ57_14705; 2-oxoisovalerate dehydrogenase E1 component subunit beta: BOQ57_14700.
  Links 2-Methyl-1-hydroxybutyl-ThPP + Enzyme N6-(lipoyl)lysine and Thiamin diphosphate + [Dihydrolipoyllysine-residue (2-methylpropanoyl)transferase] S-(2-methylbutanoyl)dihydrolipoyllysine. 2-Methyl-1-hydroxybutyl-ThPP + Enzyme N6-(lipoyl)lysine <=> [Dihydrolipoyllysine-residue (2-methylpropanoyl)transferase] S-(2-methylbutanoyl)dihydrolipoyllysine + Thiamin diphosphate (R07604, EC 1.2.4.4). Catalysed by 2-oxoisovalerate dehydrogenase E1 component subunit alpha: BOQ57_14705; 2-oxoisovalerate dehydrogenase E1 component subunit beta: BOQ57_14700.
  [Dihydrolipoyllysine-residue succinyltransferase] S-glutaryldihydrolipoyllysine => Enzyme N6-(dihydrolipoyl)lysine + Glutaryl-CoA. Glutaryl-CoA + Enzyme N6-(dihydrolipoyl)lysine <=> CoA + [Dihydrolipoyllysine-residue succinyltransferase] S-glutaryldihydrolipoyllysine (R02571, EC 2.3.1.61). Catalysed by 2-oxoglutarate dehydrogenase E2 component (dihydrolipoamide succinyltransferase): BOQ57_09720.
  [Dihydrolipoyllysine-residue succinyltransferase] S-succinyldihydrolipoyllysine => Succinyl-CoA + Enzyme N6-(dihydrolipoyl)lysine. Succinyl-CoA + Enzyme N6-(dihydrolipoyl)lysine <=> CoA + [Dihydrolipoyllysine-residue succinyltransferase] S-succinyldihydrolipoyllysine (R02570, EC 2.3.1.61). Catalysed by 2-oxoglutarate dehydrogenase E2 component (dihydrolipoamide succinyltransferase): BOQ57_09720.
  (R)-Lipoate => Lipoyl-AMP. ATP + (R)-Lipoate <=> Diphosphate + Lipoyl-AMP (R07770, EC 6.3.1.20). Catalysed by lipoate---protein ligase: lplA (BOQ57_15210).
  Octanoic acid => [Lipoyl-carrier protein E2]-N6-octanoyl-L-lysine. ATP + Octanoic acid + Lipoyl-carrier protein E2 <=> [Lipoyl-carrier protein E2]-N6-octanoyl-L-lysine + AMP + Diphosphate (R12429, EC 6.3.1.20). Catalysed by lipoate---protein ligase: lplA.
  (R)-Lipoate => Lipoylprotein. ATP + (R)-Lipoate + Glycine cleavage system H <=> Lipoylprotein + AMP + Diphosphate (R12433, EC 6.3.1.20). Catalysed by lipoate---protein ligase: lplA.
  Dihydrolipoate => Dihydrolipoyl-AMP. ATP + Dihydrolipoate <=> Dihydrolipoyl-AMP + Diphosphate (R12434). Catalysed by lipoate---protein ligase: lplA.
  (R)-Lipoate => Enzyme N6-(lipoyl)lysine. ATP + (R)-Lipoate + Lipoyl-carrier protein E2 <=> Enzyme N6-(lipoyl)lysine + AMP + Diphosphate (R12449, EC 6.3.1.20). Catalysed by lipoate---protein ligase: lplA.

Modules complete in this genome:
  Glycine cleavage system (M00621)
  Pyruvate oxidation, pyruvate => acetyl-CoA (M00307)
  Lipoic acid biosynthesis, plants and bacteria, octanoyl-ACP => dihydrolipoyl-E2/H (M00881)
